36807.3 (emmamglass/ProbioticsAndWomensHealth): Folate biosynthesis
Organism: Microbacterium laevaniformans
13 reactions and 13 genes.
The model file names no subsystems; reactions are grouped by the subsystem or pathway that their identifiers have in BiGG, VMH, KEGG or MetaCyc, so a group may be only a fragment of its pathway.
Identifiers like maur:BOH66_15190 are KEGG genes, often of other species, which seem to stand in for this genome's matching genes.

- H2O + GTP -> Formamidopyrimidine nucleoside triphosphate + H+ in the cytosol. Gtp 8,9-Hydrolase (EC 3.5.4.16), encoded by maur:BOH66_15190.
- H2O + Formamidopyrimidine nucleoside triphosphate <-> 2,5-Diaminopyrimidine nucleoside triphosphate + Formate + H+ in the cytosol. Formamidopyrimidine Nucleoside Triphosphate Amidohydrolase (EC 3.5.4.16), encoded by maur:BOH66_15190.
- 2,5-Diaminopyrimidine nucleoside triphosphate <-> 2,5-Diamino-6-(5'-triphosphoryl-3',4'-trihydroxy-2'-oxopentyl)- amino-4-oxopyrimidine in the cytosol. 2,5-Diaminopyrimidine Nucleoside Triphosphate Mutase (EC 3.5.4.16), encoded by maur:BOH66_15190.
- 2,5-Diamino-6-(5'-triphosphoryl-3',4'-trihydroxy-2'-oxopentyl)- amino-4-oxopyrimidine -> 7,8-Dihydroneopterin 3'-triphosphate + H2O in the cytosol. 2-Amino-4-Hydroxy-6-(Erythro-1,2,3-Trihydroxypropyl) Dihydropteridine Triphosphate Hydrolase (EC 3.5.4.16), encoded by maur:BOH66_15190.
- 3 H2O + 7,8-Dihydroneopterin 3'-triphosphate -> Dihydroneopterin + 3 Phosphate + 2 H+ in the cytosol. 2-Amino-4-Hydroxy-6-(Erythro-1,2,3-Trihydroxypropyl) Dihydropteridine Triphosphate Phosphohydrolase (Alkaline Optimum) (EC 3.1.3.1), encoded by oek:FFI11_018410 or llm:llmg_1854.
- Dihydroneopterin <-> Glycolaldehyde + 6-hydroxymethyl dihydropterin in the cytosol. Dihydroneopterin Aldolase (EC 4.1.2.25), encoded by mhos:CXR34_16050.
- 6-hydroxymethyl dihydropterin + ATP <-> 2-Amino-4-hydroxy-6-hydroxymethyl-7-8-dihydropteridinediphosphate + AMP + 2 H+ in the cytosol. 2-amino-4-hydroxy-6-hydroxymethyldihydropteridine diphosphokinase (EC 2.7.6.3), encoded by mhos:CXR34_16045.
- ABEE + 2-Amino-4-hydroxy-6-hydroxymethyl-7-8-dihydropteridinediphosphate -> Dihydropteroate + PPi in the cytosol. (2-amino-4-hydroxy-7,8-dihydropteridin-6-yl)methyl-diphosphate:4-aminobenzoate 2-amino-4-hydroxydihydropteridine-6-methenyltransferase (EC 2.5.1.15), encoded by mhos:CXR34_16055.
- ABEE + 6-hydroxymethyl dihydropterin <-> H2O + Dihydropteroate in the cytosol. 2-Amino-4-hydroxy-6-hydroxymethyl-7,8-dihydropteridine:4- (EC 2.5.1.15), encoded by mhos:CXR34_16055.
- ATP + L-Glutamate + Dihydropteroate -> ADP + Phosphate + H+ + Dihydrofolate in the cytosol. 7,8-dihydrofolate synthetase (EC 6.3.2.12, 6.3.2.17), encoded by mhos:CXR34_09950.
- L-Glutamine + Chorismate <-> ADC + L-Glutamate in the cytosol. Aminodeoxychorismate Synthase (EC 2.6.1.85), encoded by rha:RHA1_ro06665 or mhos:CXR34_10060 or psni:NIBR502771_06900.
- ADC -> ABEE + Pyruvate + H+ in the cytosol. Aminodeoxychorismate Lyase (EC 4.1.3.38), encoded by mhos:CXR34_05455.
- H2O + GTP -> 8-amino-2,12,12-trihydroxy-4,4a,5a,6,9,10,11,11a,12,12a-decahydro-[1,3,2]dioxaphosphinino[4',5':5,6]pyrano[3,2-g]pteridine 2-oxide + PPi + H+ in the cytosol. Molybdenum Cofactor Biosynthesis Protein 1 (EC 4.1.99.18), encoded by mtuh:I917_06110 or mhos:CXR34_04905.

Genes: maur:BOH66_15190, oek:FFI11_018410, llm:llmg_1854, rha:RHA1_ro06665, mhos:CXR34_10060, psni:NIBR502771_06900, mtuh:I917_06110, mhos:CXR34_04905, mhos:CXR34_05455, mhos:CXR34_16045, mhos:CXR34_16055, mhos:CXR34_16050, mhos:CXR34_09950